N-Glycan biosynthesis in Petasospora fabianii
Subsystem of Cyberlindnera_fabianii (ruokokoski/metabolic-NN), a genome-scale metabolic model of Petasospora fabianii. It holds 21 reactions.
The model file names no subsystems; reactions are grouped by the subsystem or pathway that their identifiers have in BiGG, VMH, KEGG or MetaCyc, so a group may be only a fragment of its pathway.

- CTP(4-) + Dolichol C15H28O + H+ -> CDP(3-) + dolichyl phosphate in the endoplasmic reticulum. CTP:dolichol O-phosphotransferase (2.7.1.108), no gene assigned. KEGG R01018.
- dolichyl phosphate + UDP-D-glucose(2-) <-> dolichyl beta-D-glucosyl phosphate + UDP(3-) + 2 H+ in the endoplasmic reticulum. UDP-glucose:dolichyl-phosphate D-glucosyltransferase (2.4.1.117), no gene assigned. KEGG R01005.
- dolichyl beta-D-glucosyl phosphate + g00007 -> dolichyl phosphate + g10598 in the endoplasmic reticulum. dolichyl beta-D-glucosyl phosphate:D-Man-alpha-(1->2)-D-Man-alpha-(1->2)-D-Man-alpha-(1->3)-[D-Man-alpha-(1->2)-D-Man-alpha-(1->3)-[D-Man-alpha-(1->2)-D-Man-alpha-(1->6)]-D-Man-alpha-(1->6)]-D-Man-beta-(1->4)-D-GlcNAc-beta-(1->4)-D-GlcNAc-diphosphodolichol alpha-1,3-glucosyltransferase (EC 2.4.1.267), no gene assigned. KEGG R06262.
- dolichyl phosphate + GDP-alpha-D-mannose(2-) -> dolichyl D-mannosyl phosphate + GDP(3-) + 2 H+ in the endoplasmic reticulum. GDPmannose:dolichyl-phosphate O-D-mannosyltransferase (2.4.1.83), no gene assigned. KEGG R01009.
- dolichyl D-mannosyl phosphate + g10597 -> dolichyl phosphate + g00007 in the endoplasmic reticulum. Glycosyltransferase reaction (EC 2.4.1.261), no gene assigned. KEGG R06261.
- UDP-N-acetyl-alpha-D-glucosamine(2-) + dolichyl phosphate -> UMP(2-) + g00001 in the endoplasmic reticulum. UDP-N-acetyl-D-glucosamine:dolichyl-phosphate N-acetyl-D-glucosamine phosphotransferase (EC 2.7.8.15), no gene assigned. KEGG R05969.
- UDP-N-acetyl-alpha-D-glucosamine(2-) + g00001 -> UDP(3-) + g00002 in the endoplasmic reticulum. Glycosyltransferase reaction (EC 2.4.1.141), no gene assigned. KEGG R05970.
- GDP-alpha-D-mannose(2-) + g00002 -> GDP(3-) + g00003 in the endoplasmic reticulum. GDP-D-mannose:D-Man-alpha-(1->3)-D-Man-beta-(1->4)-D-GlcNAc-beta-(1->4)-D-GlcNAc-diphosphodolichol alpha-6-mannosyltransferase (EC 2.4.1.142), no gene assigned. KEGG R05972.
- GDP-alpha-D-mannose(2-) + g00003 -> GDP(3-) + g00004 in the endoplasmic reticulum. GDP-D-mannose:D-Man-alpha-(1->3)-D-Man-beta-(1->4)-D-GlcNAc-beta-(1->4)-D-GlcNAc-diphosphodolichol alpha-6-mannosyltransferase (EC 2.4.1.132), no gene assigned. KEGG R05973.
- GDP-alpha-D-mannose(2-) + g00004 -> GDP(3-) + g00005 in the endoplasmic reticulum. GDP-D-mannose:D-Man-alpha-(1->3)-D-Man-beta-(1->4)-D-GlcNAc-beta-(1->4)-D-GlcNAc-diphosphodolichol alpha-6-mannosyltransferase (EC 2.4.1.257), no gene assigned. KEGG R06238.
- GDP-alpha-D-mannose(2-) + g00005 -> GDP(3-) + g10526 in the endoplasmic reticulum. GDP-mannose:glycolipid 1,2-alpha-D-mannosyltransferase (EC 2.4.1.131), no gene assigned. KEGG R06127.
- GDP-alpha-D-mannose(2-) + g10526 -> GDP(3-) + g00006 in the endoplasmic reticulum. GDP-mannose:glycolipid 1,2-alpha-D-mannosyltransferase (EC 2.4.1.131), no gene assigned. KEGG R06128.
- dolichyl D-mannosyl phosphate + g00006 -> dolichyl phosphate + g10595 in the endoplasmic reticulum. Glycosyltransferase reaction (EC 2.4.1.258), no gene assigned. KEGG R06258.
- dolichyl D-mannosyl phosphate + g10595 -> dolichyl phosphate + g10596 in the endoplasmic reticulum. Glycosyltransferase reaction (EC 2.4.1.259), no gene assigned. KEGG R06259.
- dolichyl D-mannosyl phosphate + g10596 -> dolichyl phosphate + g10597 in the endoplasmic reticulum. Glycosyltransferase reaction (EC 2.4.1.260), no gene assigned. KEGG R06260.
- dolichyl beta-D-glucosyl phosphate + g10598 -> dolichyl phosphate + g10599 in the endoplasmic reticulum. dolichyl beta-D-glucosyl phosphate:D-Glc-alpha-(1->3)-D-Man-alpha-(1->2)-D-Man-alpha-(1->2)-D-Man-alpha-(1->3)-[D-Man-alpha-(1->2)-D-Man-alpha-(1->3)-[D-Man-alpha-(1->2)-D-Man-alpha-(1->6)]-D-Man-alpha-(1->6)]-D-Man-beta-(1->4)-D-GlcNAc-beta-(1->4)-D-GlcNAc-diphosphodolichol alpha-1,3-glucosyltransferase (EC 2.4.1.265), no gene assigned. KEGG R06263.
- dolichyl beta-D-glucosyl phosphate + g10599 -> dolichyl phosphate + g00008 in the endoplasmic reticulum. dolichyl beta-D-glucosyl phosphate:D-Glc-alpha-(1->3)-D-Glc-alpha-(1->3)-D-Man-alpha-(1->2)-D-Man-alpha-(1->2)-D-Man-alpha-(1->3)-[D-Man-alpha-(1->2)-D-Man-alpha-(1->3)-[D-Man-alpha-(1->2)-D-Man-alpha-(1->6)]-D-Man-alpha-(1->6)]-D-Man-beta-(1->4)-D-GlcNAc-beta-(1->4)-D-GlcNAc-diphosphodolichol alpha-1,2-glucosyltransferase (EC 2.4.1.256), no gene assigned. KEGG R06264.
- g00008 -> dolichyl phosphate + g00009 in the endoplasmic reticulum. Adding to Protein asparagine (EC 2.4.99.18), no gene assigned. KEGG R05976.
- g00009 + H2O -> beta-D-glucose + g00171 in the endoplasmic reticulum. Hydrolysis O-  and S-glyco (EC 3.2.1.106), no gene assigned. KEGG R05979.
- g00171 + H2O -> alpha-D-glucose + g00010 in the endoplasmic reticulum. hydrolysis O- and S-glycosyl compounds (EC 3.2.1.207), no gene assigned. KEGG R05980.
- g00010 + H2O -> alpha-D-glucose + g00011 in the endoplasmic reticulum. GlcMan9GlcNAc2-[protein] 3-alpha-glucohydrolase (configuration-inverting) (EC 3.2.1.207), no gene assigned. KEGG R05981.